Pathway: Ether lipid metabolism - Colius striatus (speckled mousebird)
KEGG pathway csti00565
Organism: Colius striatus (speckled mousebird) (Eukaryotes > Animals > Birds > other Telluraves)
Projected from a reference pathway through KEGG orthologs, so not all of it need apply to this organism.
Class: Metabolism > Lipid metabolism

Sulfoglycolipids biosynthesis, ceramide/1-alkyl-2-acylglycerol => sulfatide/seminolipid (module M00067, complete in this genome):
(1) N-Acylsphingosine => Galactosylceramide. UDP-alpha-D-galactose + N-Acylsphingosine <=> UDP + Galactosylceramide (R01500, EC 2.4.1.47). Catalysed by ceramide galactosyltransferase: 104559430.
(2) Galactosylceramide => Sulfatide. 3'-Phosphoadenylyl sulfate + Galactosylceramide <=> Adenosine 3',5'-bisphosphate + Sulfatide (R04017, EC 2.8.2.11). Catalysed by galactosylceramide sulfotransferase: GAL3ST1 (104560030).
(3) New starting compound: 1-Alkyl-2-acylglycerol => Galactosyl-1-alkyl-2-acylglycerol. 1-Alkyl-2-acylglycerol + UDP-alpha-D-galactose <=> Galactosyl-1-alkyl-2-acylglycerol + UDP (R10804, EC 2.4.1.47). Catalysed by ceramide galactosyltransferase: 104559430.
(4) Galactosyl-1-alkyl-2-acylglycerol => Seminolipid. 3'-Phosphoadenylyl sulfate + Galactosyl-1-alkyl-2-acylglycerol <=> Adenosine 3',5'-bisphosphate + Seminolipid (R10805, EC 2.8.2.11). Catalysed by galactosylceramide sulfotransferase: GAL3ST1.

Further reactions:
  1-(1-Alkenyl)-sn-glycero-3-phosphocholine => sn-Glycero-3-phosphocholine. 1-(1-Alkenyl)-sn-glycero-3-phosphocholine + H2O <=> Aldehyde + sn-Glycero-3-phosphocholine (R02745, EC 3.3.2.2). Catalysed by alkenylglycerophosphocholine hydrolase: TMEM86A (104557786).
  sn-Glycero-3-phosphoethanolamine => 1-(1-Alkenyl)-sn-glycero-3-phosphoethanolamine. 1-(1-Alkenyl)-sn-glycero-3-phosphoethanolamine + H2O <=> Aldehyde + sn-Glycero-3-phosphoethanolamine (R03415, EC 3.3.2.2). Catalysed by alkenylglycerophosphocholine hydrolase: TMEM86A.
  O-1-Alk-1-enyl-2-acyl-sn-glycero-3-phosphoethanolamine => 1-(1-Alkenyl)-sn-glycero-3-phosphoethanolamine. O-1-Alk-1-enyl-2-acyl-sn-glycero-3-phosphoethanolamine + H2O <=> 1-(1-Alkenyl)-sn-glycero-3-phosphoethanolamine + Carboxylate (R07379, EC 3.1.1.4). Catalysed by secretory phospholipase A2: PLA2G12A (104553179), PLA2G1B (104560860), PLA2G12B (104561809), 104563470, 104563472, PLA2G10 (104563477); cytosolic phospholipase A2: PLA2G4B (104553590), 104553652, 104553653, 104553654, PLA2G4A (104558393), PLA2G4F (104558844), 104562915, 104562916, 104562917; calcium-independent phospholipase A2: PLA2G6 (104563526).
  1-(1-Alkenyl)-sn-glycero-3-phosphoethanolamine => 1-(1-Alkenyl)-sn-glycerol. 1-(1-Alkenyl)-sn-glycero-3-phosphoethanolamine + H2O <=> 1-(1-Alkenyl)-sn-glycerol + Ethanolamine phosphate (R07380, EC 3.1.4.-). Catalysed by ectonucleotide pyrophosphatase/phosphodiesterase family member 6: ENPP6 (104558119).
  1-(1-Alkenyl)-sn-glycero-3-phosphoethanolamine => 1-(1-Alkenyl)-sn-glycero-3-phosphate. 1-(1-Alkenyl)-sn-glycero-3-phosphoethanolamine + H2O <=> 1-(1-Alkenyl)-sn-glycero-3-phosphate + Ethanolamine (R07388, EC 3.1.4.39). Catalysed by lysophospholipase D: GDPD1 (104550664).
  O-1-Alk-1-enyl-2-acyl-sn-glycero-3-phosphoethanolamine <=> 1-Alkenyl-2-acylglycerol. O-1-Alk-1-enyl-2-acyl-sn-glycero-3-phosphoethanolamine + CMP <=> 1-Alkenyl-2-acylglycerol + CDP-ethanolamine (R07384, EC 2.7.8.1). Catalysed by choline/ethanolamine phosphotransferase: CEPT1 (104549990).
  O-1-Alk-1-enyl-2-acyl-sn-glycero-3-phosphoethanolamine => 2-Acyl-1-(1-alkenyl)-sn-glycero-3-phosphate. O-1-Alk-1-enyl-2-acyl-sn-glycero-3-phosphoethanolamine + H2O <=> 2-Acyl-1-(1-alkenyl)-sn-glycero-3-phosphate + Ethanolamine (R07385, EC 3.1.4.4). Catalysed by phospholipase D1/2: PLD1 (104559717); phospholipase D3/4: PLD3 (104557172), PLD4 (104561486).
  1-Alkyl-2-acetyl-sn-glycerol => 2-Acetyl-1-alkyl-sn-glycero-3-phosphocholine. CDP-choline + 1-Alkyl-2-acetyl-sn-glycerol <=> CMP + 2-Acetyl-1-alkyl-sn-glycero-3-phosphocholine (R04321, EC 2.7.8.2). Catalysed by diacylglycerol cholinephosphotransferase: CHPT1 (104551603); choline/ethanolamine phosphotransferase: CEPT1.
  2-Acetyl-1-alkyl-sn-glycero-3-phosphocholine => 1-Organyl-2-lyso-sn-glycero-3-phosphocholine. 2-Acetyl-1-alkyl-sn-glycero-3-phosphocholine + H2O <=> 1-Organyl-2-lyso-sn-glycero-3-phosphocholine + Acetate (R04452, EC 3.1.1.47). Catalysed by platelet-activating factor acetylhydrolase: PLA2G7 (104558522); platelet-activating factor acetylhydrolase IB subunit alpha: PAFAH1B1 (104563999); platelet-activating factor acetylhydrolase IB subunit beta/gamma: PAFAH1B2 (104553718).
  1-Organyl-2-lyso-sn-glycero-3-phosphocholine => 2-Acetyl-1-alkyl-sn-glycero-3-phosphocholine. Acetyl-CoA + 1-Organyl-2-lyso-sn-glycero-3-phosphocholine <=> CoA + 2-Acetyl-1-alkyl-sn-glycero-3-phosphocholine (R03437, EC 2.3.1.67). Catalysed by lysophosphatidylcholine acyltransferase / lyso-PAF acetyltransferase: LPCAT2 (104551080).
  1-Organyl-2-lyso-sn-glycero-3-phosphocholine => 1-Radyl-2-acyl-sn-glycero-3-phosphocholine. Acyl-CoA + 1-Organyl-2-lyso-sn-glycero-3-phosphocholine <=> CoA + 1-Radyl-2-acyl-sn-glycero-3-phosphocholine (R03438, EC 2.3.1.23). Catalysed by lysophosphatidylcholine acyltransferase / lyso-PAF acetyltransferase: LPCAT2.
  1-Radyl-2-acyl-sn-glycero-3-phosphocholine => 1-Organyl-2-lyso-sn-glycero-3-phosphocholine. 1-Radyl-2-acyl-sn-glycero-3-phosphocholine + H2O <=> 1-Organyl-2-lyso-sn-glycero-3-phosphocholine + Carboxylate (R07387, EC 3.1.1.4). Catalysed by secretory phospholipase A2: PLA2G12A, PLA2G1B, PLA2G12B, 104563470, 104563472, PLA2G10; cytosolic phospholipase A2: PLA2G4B, 104553652, 104553653, 104553654, PLA2G4A, PLA2G4F, 104562915, 104562916, 104562917; calcium-independent phospholipase A2: PLA2G6.
  2-Acyl-1-alkyl-sn-glycero-3-phosphate => 1-Alkyl-2-acylglycerol. 2-Acyl-1-alkyl-sn-glycero-3-phosphate + H2O <=> 1-Alkyl-2-acylglycerol + Orthophosphate (R04162, EC 3.1.3.4). Catalysed by phospholipid phosphatase: PLPP1 (104550050), PLPP3 (104553941), PLPP2 (104556336).
  1-Alkyl-2-acylglycerol => 1-Alkyl-2-acylglycerophosphoethanolamine. CDP-ethanolamine + 1-Alkyl-2-acylglycerol <=> CMP + 1-Alkyl-2-acylglycerophosphoethanolamine (R06364, EC 2.7.8.1). Catalysed by choline/ethanolamine phosphotransferase: CEPT1.
  1-Alkyl-2-acylglycerophosphoethanolamine => O-1-Alk-1-enyl-2-acyl-sn-glycero-3-phosphoethanolamine. 1-Alkyl-2-acylglycerophosphoethanolamine + 2 Ferrocytochrome b5 + Oxygen + 2 H+ <=> O-1-Alk-1-enyl-2-acyl-sn-glycero-3-phosphoethanolamine + 2 Ferricytochrome b5 + 2 H2O (R04571, EC 1.14.19.77). Catalysed by plasmanylethanolamine desaturase: PEDS1 (104554134).
  1-Alkyl-2-acylglycerol => 1-Radyl-2-acyl-sn-glycero-3-phosphocholine. 1-Alkyl-2-acylglycerol + CDP-choline <=> 1-Radyl-2-acyl-sn-glycero-3-phosphocholine + CMP (R07389, EC 2.7.8.2). Catalysed by diacylglycerol cholinephosphotransferase: CHPT1; choline/ethanolamine phosphotransferase: CEPT1.
  Acylglycerone phosphate => O-Alkylglycerone phosphate. Acylglycerone phosphate + Long-chain alcohol <=> O-Alkylglycerone phosphate + Long-chain acid anion (R04311, EC 2.5.1.26). Catalysed by alkyldihydroxyacetonephosphate synthase: AGPS (104561247).

Modules complete in this genome:
  Sulfoglycolipids biosynthesis, ceramide/1-alkyl-2-acylglycerol => sulfatide/seminolipid (M00067)
